Organism: Gossypium hirsutum
Source: MapMan bin assignment (PLAZA 5.0)

Genes assigned to this bin (3):
- Gohir.A11G120800
- Gohir.D11G125900
- Gohir.D13G211742

MapMan bin: Carbohydrate metabolism > starch metabolism > biosynthesis > ISA1-ISA2 isoamylase-type starch debranching complex > component ISA2
Identifier: 3.2.2.6.2
Parent bin: Carbohydrate metabolism > starch metabolism > biosynthesis > ISA1-ISA2 isoamylase-type starch debranching complex
